Lipid metabolism > lipid degradation > phospholipase activities > phospholipase A2 activities
Panicum hallii, MapMan bin assignment (PLAZA 5.0)

Identifier: 5.7.2.2
Parent bin: Lipid metabolism > lipid degradation > phospholipase activities
Child terms with annotated genes: Lipid metabolism > lipid degradation > phospholipase activities > phospholipase A2 activities > phospholipase A2 (sPLA2) (4); Lipid metabolism > lipid degradation > phospholipase activities > phospholipase A2 activities > phospholipase A2 (pPLA2-I) (1); Lipid metabolism > lipid degradation > phospholipase activities > phospholipase A2 activities > phospholipase A2 (pPLA2-II) (13); Lipid metabolism > lipid degradation > phospholipase activities > phospholipase A2 activities > phospholipase A2 (pPLA2-III) (7)

Lipid metabolism > lipid degradation > phospholipase activities > phospholipase A2 activities > phospholipase A2 (sPLA2) (4):
Pahal.9G120100, Pahal.9G524300, Pahal.8G203100, Pahal.1G460900

Lipid metabolism > lipid degradation > phospholipase activities > phospholipase A2 activities > phospholipase A2 (pPLA2-I) (1):
- Pahal.2G391600

Lipid metabolism > lipid degradation > phospholipase activities > phospholipase A2 activities > phospholipase A2 (pPLA2-II) (13):
- Pahal.2G292400
- Pahal.2G449500
- Pahal.3G455332
- Pahal.5G056300
- Pahal.6G237000
- Pahal.6G237100
- Pahal.6G237200
- Pahal.6G237300
- Pahal.8G207700
- Pahal.8G211800
- Pahal.8G231900
- Pahal.8G232000
- Pahal.9G440600

Lipid metabolism > lipid degradation > phospholipase activities > phospholipase A2 activities > phospholipase A2 (pPLA2-III) (7):
Pahal.2G023900, Pahal.3G495100, Pahal.9G062100, Pahal.9G156700, Pahal.9G156900, Pahal.9G157000, Pahal.9G528400
